Proteus mirabilis AR_0159

Carbohydrate-active enzymes of this genome, by CAZy family (locus or protein name [GenBank protein]).
Taxonomy ID: 584
Lineage: cellular organisms; Bacteria; Pseudomonadati; Pseudomonadota; Gammaproteobacteria; Enterobacterales; Morganellaceae; Proteus
Glycoside Hydrolases (GH) in 24 proteins; GlycosylTransferases (GT) in 37 proteins; Polysaccharide Lyases (PL) in 2 proteins; Carbohydrate Esterases (CE) in 3 proteins; Auxiliary Activitys (AA) in 1 proteins; Carbohydrate-Binding Modules (CBM) in 3 proteins

GH3
  AM405_03395 [ARX07955.1]
GH4
  AM405_12275 [ARX09595.1]
GH8
  AM405_11575 [ARX09466.1]
GH23
  AM405_17450 [ARX10564.1]
  AM405_03020 [ARX07886.1]
  AM405_06495 [ARX08526.1]
  AM405_08560 [ARX08915.1]
GH23+CBM50+CBM50
  AM405_07480 [ARX08707.1]
GH24
  AM405_03805 [ARX08033.1]
  AM405_05575 [ARX08364.1]
  AM405_17150 [ARX10508.1]
GH32
  AM405_15825 [ARX10255.1]
GH33
  AM405_12345 [ARX09608.1]
GH65
  AM405_07140 [ARX08641.1]
GH73
  AM405_13705 [ARX09869.1]
  AM405_18705 [ARX10795.1]
GH102
  AM405_15245 [ARX10150.1]
GH103
  AM405_02465 [ARX07780.1]
GH105
  AM405_16135 [ARX10314.1]
GH154
  AM405_16070 [ARX10301.1]
GHnc
  AM405_14635 [ARX10037.1]
  AM405_19220 [ARX10969.1]
  AM405_06700 [ARX08566.1]
  AM405_03435 [ARX07963.1]
GT2
  AM405_14055 [ARX09935.1]
  AM405_11105 [ARX09373.1]
  AM405_02940 [ARX07870.1]
  AM405_11140 [ARX09380.1]
  AM405_11605 [ARX09472.1]
  AM405_10955 [ARX09343.1]
  AM405_16290 (BcsA) [ARX10345.1]
  AM405_11285 [ARX09409.1]
  AM405_11150 [ARX09382.1]
GT4
  AM405_03670 [ARX08007.1]
  AM405_11310 [ARX09414.1]
  AM405_11320 [ARX09416.1]
  AM405_11270 [ARX09406.1]
  AM405_11305 [ARX09413.1]
  AM405_11255 [ARX09403.1]
  AM405_11265 [ARX09405.1]
GT9
  AM405_11240 [ARX09400.1]
  AM405_11245 [ARX09401.1]
  AM405_11275 [ARX09407.1]
  AM405_11260 [ARX09404.1]
  AM405_11235 [ARX09399.1]
GT19
  AM405_15415 [ARX10181.1]
GT26
  AM405_10375 [ARX09251.1]
GT28
  AM405_16435 [ARX10374.1]
GT30
  AM405_11280 [ARX09408.1]
GT51
  AM405_07550 [ARX08721.1]
  AM405_11965 [ARX09536.1]
  AM405_08720 [ARX08945.1]
  AM405_17580 [ARX10590.1]
GT56
  AM405_10385 [ARX09253.1]
GT83
  AM405_07200 [ARX08653.1]
  AM405_02925 [ARX07867.1]
GT119
  AM405_05940 [ARX08427.1]
  AM405_16430 [ARX10373.1]
GT120
  AM405_10380 [ARX09252.1]
GT121
  AM405_11300 [ARX09412.1]
GTnc
  AM405_11315 [ARX09415.1]
PL8
  AM405_16155 [ARX10318.1]
  AM405_16160 [ARX10319.1]
CE9
  AM405_16120 [ARX10311.1]
  AM405_05765 [ARX08400.1]
CE11
  AM405_16465 [ARX10872.1]
AA10
  AM405_13730 [ARX09874.1]
CBM50
  AM405_15615 (NlpD) [ARX10215.1]
  AM405_02555 [ARX07797.1]